MapMan bin: Enzyme classification > EC_6 ligases > EC_6.2 ligase forming carbon-sulfur bond
Species: Triticum aestivum
Database: MapMan bin assignment (PLAZA 5.0)
Identifier: 50.6.2
Parent bin: Enzyme classification > EC_6 ligases

Genes assigned to this bin (15):
- LOC123061633 (long chain acyl-CoA synthetase 4)
- LOC123156547 (long chain acyl-CoA synthetase 4)
- LOC123189915 (long chain acyl-CoA synthetase 1)
- LOC123123011 (probable CoA ligase CCL6)
- LOC123120359 (long chain acyl-CoA synthetase 4)
- LOC123110258 (long chain acyl-CoA synthetase 1)
- LOC123105217 (probable CoA ligase CCL6)
- LOC123070251 (long chain acyl-CoA synthetase 4)
- LOC123149020 (long chain acyl-CoA synthetase 4-like)
- LOC123164910 (long chain acyl-CoA synthetase 4)
- LOC123180312 (long chain acyl-CoA synthetase 1)
- LOC123113487 (probable CoA ligase CCL6)
- LOC123103176 (long chain acyl-CoA synthetase 4)
- LOC123078699 (long chain acyl-CoA synthetase 4)
- LOC123111372 (long chain acyl-CoA synthetase 4)
